# Vesicle trafficking > post-Golgi trafficking > clathrin coated vesicle (CCV) machinery > clathrin triskelion structure > light chain

Organism: Tripterygium wilfordii
Source: MapMan bin assignment (PLAZA 5.0)

Genes assigned to this bin (7):
- TWI38G0867
- TWI63G0045
- TWI75G1393
- TWI09G1493
- TWI38G0038
- TWI53G1472
- TWI18G0732

Identifier: 22.3.1.1.2
Parent bin: Vesicle trafficking > post-Golgi trafficking > clathrin coated vesicle (CCV) machinery > clathrin triskelion structure
